Organism: Acidovorax carolinensis NA2, genome GCF_002157165.1 (Betaproteobacteria); 5 of 37 orthologous groups of one pathway present.

- MltE, Lytic murein transglycosylase or regulatory protein (may contain LysM/invasin domain), includes type III secretion system proteins IagB/IpgF/YsaH (COG0741): CBP33_RS00925 (WP_236749204.1, 327 aa), CBP33_RS02440 (WP_086911226.1, 661 aa), CBP33_RS12245 (WP_086912786.1, 502 aa), CBP33_RS12605 (WP_086912848.1, 277 aa), CBP33_RS13065 (WP_086914137.1, 278 aa), CBP33_RS14995 (WP_236749164.1, 231 aa)
- SctL, Flagellar biosynthesis/Type III secretion system stator protein FliH/YscL/OrgB/HrpE, SctL family (COG1317): CBP33_RS16005 (WP_086914204.1, 242 aa)
- SctN, Flagellar biosynthesis/Type III secretion system ATPase FliI/YscN/InvC/EscN, SctN family (COG1157): CBP33_RS16000 (WP_157896626.1, 464 aa)
- SctQ, Flagellar biosynthesis/Type III secretion system protein FliN/YscQ/SpaO/HrcQ, SctQ family (COG1886): CBP33_RS15975 (WP_086913400.1, 146 aa)
- YopM, Type III secretion system effector YopM, contains leucine-rich repeats (COG4886): CBP33_RS12050 (WP_086912753.1, 462 aa)
Not found in this genome: FlgN (COG3418), LcrH (COG6021), LcrQ (COG6030), SctA (COG6009), SctB (COG6010), SctD (COG6011), SctE (COG5613), SctF (COG6012), SctG (COG3126), SctI (COG6013), SctJ (COG4669), SctK (COG6014), SctO (COG6015), SctP (COG6016), SctR (COG4790), SctS (COG4794), SctT (COG4791), SctU (COG4792), SctV (COG4789), SctW (COG6017), SycN (COG6023), TyeA (COG6024), YlqH (COG2257), YopE (COG6025), YopH (COG5599), YopP (COG6026), YopR (COG6028), YopT (COG6029), YscB (COG6020), YscE (COG6019), YscG (COG6018), YscX (COG6022)

Pathway or system: Type III secretion system.
